Pathway: Amino sugar and nucleotide sugar metabolism - Candida orthopsilosis
KEGG pathway cot00520
Organism: Candida orthopsilosis (Eukaryotes > Fungi > Ascomycetes > Pichiomycetes)
Projected from a reference pathway through KEGG orthologs, so not all of it need apply to this organism.
Class: Metabolism > Glycan biosynthesis and metabolism

UDP-GlcNAc biosynthesis, eukaryotes, Fru-6P => UDP-GlcNAc (module M00892, complete in this genome)
1. D-Fructose 6-phosphate => D-Glucosamine 6-phosphate. L-Glutamine + D-Fructose 6-phosphate <=> L-Glutamate + D-Glucosamine 6-phosphate (R00768, EC 2.6.1.16). Catalysed by glutamine---fructose-6-phosphate transaminase (isomerizing): CORT_0C04540.
2. D-Glucosamine 6-phosphate => N-Acetyl-D-glucosamine 6-phosphate. Acetyl-CoA + D-Glucosamine 6-phosphate <=> CoA + N-Acetyl-D-glucosamine 6-phosphate (R02058, EC 2.3.1.4). Catalysed by glucosamine-phosphate N-acetyltransferase: CORT_0A10630.
3. N-Acetyl-D-glucosamine 6-phosphate <=> N-Acetyl-alpha-D-glucosamine 1-phosphate (R08193, EC 5.4.2.3). Catalysed by phosphoacetylglucosamine mutase: CORT_0D01680.
4. N-Acetyl-alpha-D-glucosamine 1-phosphate => UDP-N-acetyl-alpha-D-glucosamine. UTP + N-Acetyl-alpha-D-glucosamine 1-phosphate <=> Diphosphate + UDP-N-acetyl-alpha-D-glucosamine (R00416, EC 2.7.7.23). Catalysed by UDP-N-acetylglucosamine/UDP-N-acetylgalactosamine diphosphorylase: CORT_0F01270.

UDP-Glc biosynthesis, Glc => UDP-Glc (module M00549, complete in this genome)
1. alpha-D-Glucose => alpha-D-Glucose 6-phosphate. ATP + alpha-D-Glucose <=> ADP + alpha-D-Glucose 6-phosphate (R01786, EC 2.7.1.1). Catalysed by hexokinase: CORT_0D04340, CORT_0D06160, CORT_0G00190.
2. alpha-D-Glucose 6-phosphate <=> D-Glucose 1-phosphate. D-Glucose 1-phosphate <=> alpha-D-Glucose 6-phosphate (R00959, EC 5.4.2.2). Catalysed by phosphoglucomutase: CORT_0A00340, CORT_0C01220.
3. D-Glucose 1-phosphate <=> UDP-glucose. UTP + D-Glucose 1-phosphate <=> Diphosphate + UDP-glucose (R00289, EC 2.7.7.9). Catalysed by UTP--glucose-1-phosphate uridylyltransferase: CORT_0D03940.

GDP-Man biosynthesis, Man => GDP-Man (module M01015, complete in this genome)
1. D-Mannose => D-Mannose 6-phosphate. ATP + D-Mannose <=> ADP + D-Mannose 6-phosphate (R01326, EC 2.7.1.1). Catalysed by hexokinase: CORT_0D04340, CORT_0D06160, CORT_0G00190.
2. D-Mannose 6-phosphate <=> D-Mannose 1-phosphate (R01818, EC 5.4.2.8). Catalysed by phosphomannomutase: CORT_0B07700.
3. D-Mannose 1-phosphate <=> GDP-mannose. GTP + D-Mannose 1-phosphate <=> Diphosphate + GDP-mannose (R00885, EC 2.7.7.13). Catalysed by mannose-1-phosphate guanylyltransferase: CORT_0C01250.

UDP-Gal biosynthesis, Gal => UDP-Gal (module M00554, complete in this genome)
1. alpha-D-Galactose => alpha-D-Galactose 1-phosphate. ATP + alpha-D-Galactose <=> ADP + alpha-D-Galactose 1-phosphate (R01092, EC 2.7.1.6). Catalysed by galactokinase: CORT_0B07370.
2. alpha-D-Galactose 1-phosphate <=> UDP-alpha-D-galactose. UDP-glucose + alpha-D-Galactose 1-phosphate <=> D-Glucose 1-phosphate + UDP-alpha-D-galactose (R00955, EC 2.7.7.12). Catalysed by UDPglucose--hexose-1-phosphate uridylyltransferase: CORT_0B07410.

Further reactions
* N-Acetyl-alpha-D-galactosamine 1-phosphate <=> UDP-N-acetyl-D-galactosamine. UTP + N-Acetyl-alpha-D-galactosamine 1-phosphate <=> Diphosphate + UDP-N-acetyl-D-galactosamine (R10183, EC 2.7.7.83). Catalysed by UDP-N-acetylglucosamine/UDP-N-acetylgalactosamine diphosphorylase: CORT_0F01270.
* D-Fructose 6-phosphate <=> D-Mannose 6-phosphate. D-Mannose 6-phosphate <=> D-Fructose 6-phosphate (R00772, EC 5.3.1.8). Catalysed by mannose-6-phosphate isomerase: CORT_0C05450.
* UDP-glucose <=> UDP-alpha-D-galactose (R00291, EC 5.1.3.2). Catalysed by UDP-glucose 4-epimerase: CORT_0B07380.
* D-Glucosamine 6-phosphate => D-Fructose 6-phosphate. D-Glucosamine 6-phosphate + H2O <=> D-Fructose 6-phosphate + Ammonia (R00765, EC 3.5.99.6). Catalysed by glucosamine-6-phosphate deaminase: CORT_0G00200.
* UDP-N-acetyl-alpha-D-glucosamine => Chitin. UDP-N-acetyl-alpha-D-glucosamine + Chitin <=> UDP + Chitin (R02335, EC 2.4.1.16). Catalysed by chitin synthase: CORT_0A01870, CORT_0D06430, CORT_0G01660, CORT_0H01960.
* Chitin => N-Acetyl-D-glucosamine. Chitin + H2O <=> N-Acetyl-D-glucosamine + Chitin (R01206, EC 3.2.1.14). Catalysed by chitinase: CORT_0A00160, CORT_0A11290, CORT_0B02290, CORT_0B02300, CORT_0D00740.
* N-Acetyl-D-glucosamine 6-phosphate => D-Glucosamine 6-phosphate. N-Acetyl-D-glucosamine 6-phosphate + H2O <=> D-Glucosamine 6-phosphate + Acetate (R02059, EC 3.5.1.25). Catalysed by N-acetylglucosamine-6-phosphate deacetylase: CORT_0G00210.
* D-Glucosamine => D-Glucosamine 6-phosphate. ATP + D-Glucosamine <=> ADP + D-Glucosamine 6-phosphate (R01961, EC 2.7.1.1). Catalysed by hexokinase: CORT_0D04340, CORT_0D06160, CORT_0G00190.
* Chitin => Chitosan. Chitin + n H2O <=> Chitosan + n Acetate (R02333, EC 3.5.1.41). Catalysed by chitin deacetylase: CORT_0A00500.
* Chitin => Chitobiose. Chitin + H2O <=> Chitobiose + Chitin (R02334, EC 3.2.1.14). Catalysed by chitinase: CORT_0A00160, CORT_0A11290, CORT_0B02290, CORT_0B02300, CORT_0D00740.
* Chitobiose => N-Acetyl-D-glucosamine. Chitobiose + H2O <=> 2 N-Acetyl-D-glucosamine (R00022, EC 3.2.1.52). Catalysed by beta-N-acetylhexosaminidase: CORT_0A00620; hexosaminidase: CORT_0E06530.
* alpha-D-Glucose 6-phosphate <=> beta-D-Fructose 6-phosphate (R02740, EC 5.3.1.9). Catalysed by glucose-6-phosphate isomerase: CORT_0D04990.
* alpha-D-Glucose 6-phosphate <=> D-Fructose 6-phosphate (R13199, EC 5.3.1.9). Catalysed by glucose-6-phosphate isomerase: CORT_0D04990.
* D-Fructose => D-Fructose 6-phosphate. ATP + D-Fructose <=> ADP + D-Fructose 6-phosphate (R00760, EC 2.7.1.1). Catalysed by hexokinase: CORT_0D04340, CORT_0D06160, CORT_0G00190.

Modules complete in this genome
* UDP-Glc biosynthesis, Glc => UDP-Glc (M00549)
* UDP-Gal biosynthesis, Gal => UDP-Gal (M00554)
* UDP-GlcNAc biosynthesis, eukaryotes, Fru-6P => UDP-GlcNAc (M00892)
* GDP-Man biosynthesis, Man => GDP-Man (M01015)
* GDP-Man biosynthesis, Fru-6P => GDP-Man (M01000)
